# Carbohydrate-Binding Module family CBM17

CAZy family.
Known Activities: Modules of approx. 200 residues. Binding to amorphous cellulose, cellooligosaccharides and derivatized cellulose has been demonstrated.